Pathway: Degradation of flavonoids - Streptomyces lavendulae subsp. lavendulae
KEGG pathway slx00946
Organism: Streptomyces lavendulae subsp. lavendulae (Prokaryotes > Bacteria > Actinomycetota > Streptomyces)
Derived from the reference map by orthology, which does not show that the pathway is active here.
Class: Metabolism > Biosynthesis of other secondary metabolites

Reactions:
- Daidzin => Daidzein. Daidzin + H2O <=> Daidzein + beta-D-Glucose (R13051, EC 3.2.1.21). Catalysed by beta-glucosidase: bglB (SLAV_25300); beta-glucosidase: SLAV_03425, bglA (SLAV_36880).
- Genistin => Genistein. Genistin + H2O <=> Genistein + beta-D-Glucose (R13052, EC 3.2.1.21). Catalysed by beta-glucosidase: bglB; beta-glucosidase: SLAV_03425, bglA.
- Isoquercitrin => Quercetin. Isoquercitrin + H2O <=> Quercetin + beta-D-Glucose (R13065, EC 3.2.1.21). Catalysed by beta-glucosidase: bglB; beta-glucosidase: SLAV_03425, bglA.
- Naringenin 7-O-beta-D-glucoside => Naringenin. Naringenin 7-O-beta-D-glucoside + H2O <=> Naringenin + beta-D-Glucose (R13081, EC 3.2.1.21). Catalysed by beta-glucosidase: bglB; beta-glucosidase: SLAV_03425, bglA.
